A KEGG organism pathway
Organism: Francisella salina (Prokaryotes > Bacteria > other Gammaproteobacteria > Francisella)
Derived from the reference map by orthology, which does not show that the pathway is active here.

Reactions:
3-Hydroxyanthranilate => Cinnavalininate. 2 3-Hydroxyanthranilate + 4 Oxygen <=> Cinnavalininate + 2 Superoxide + 2 Hydrogen peroxide + 2 H+ (R02670, EC 1.11.1.21, 1.11.1.6). Catalysed by catalase: F7308_1286; catalase-peroxidase: F7308_1705.
Indolepyruvate => Indole-3-acetaldehyde. Indolepyruvate <=> Indole-3-acetaldehyde + CO2 (R01974, EC 4.1.1.74). Catalysed by indolepyruvate decarboxylase: Pyruvate decarboxylase (F7308_0106).
2-Oxoadipate => Glutaryl-CoA. 2-Oxoadipate + CoA + NAD+ <=> Glutaryl-CoA + CO2 + NADH + H+ (R01933, EC 1.2.1.-). Catalysed by dihydrolipoyl dehydrogenase: F7308_0785; 2-oxoglutarate dehydrogenase E2 component (dihydrolipoamide succinyltransferase): F7308_0577.

Name of this pathway: Tryptophan metabolism - Francisella salina
KEGG pathway frt00380
Class: Metabolism > Amino acid metabolism
